A KEGG organism pathway
Organism: Hippocampus comes (tiger tail seahorse) (Eukaryotes > Animals > Fishes > other Teleostei)
Genes are placed on KEGG's reference pathway by orthology. The organism may not use every step.

[Interactions and regulation (reference wiring, genes placed by orthology)]
pex1 is linked to pex6 (relation type not given).
pex6 is linked to pex26 (relation type not given).
pex7 is linked to pex5/pex5la (relation type not given).
pex5/pex5la is linked to pex14 (relation type not given).
pex13 is linked to pex14 (relation type not given).

[Genes]
109512661: isocitrate dehydrogenase [K00031; EC 1.1.1.42]
idh1 (109514518): isocitrate dehydrogenase [NADP] cytoplasmic [K00031; EC 1.1.1.42]
idh2 (109522990): isocitrate dehydrogenase [NADP], mitochondrial [K00031; EC 1.1.1.42]
xdh (109510392): xanthine dehydrogenase/oxidase [K00106; EC 1.17.1.4, 1.17.3.2]
acox3 (109516527): peroxisomal acyl-coenzyme A oxidase 3 [K00232; EC 1.3.3.6]
acox1 (109519788): peroxisomal acyl-coenzyme A oxidase 1 isoform X1 [K00232; EC 1.3.3.6]
109508929: D-aspartate oxidase [K00272; EC 1.4.3.1]
ddo (109517211): D-aspartate oxidase [K00272; EC 1.4.3.1]
dao.2 (109511661): D-amino-acid oxidase [K00273; EC 1.4.3.3]
pipox (109510953): sarcosine oxidase / L-pipecolate oxidase [K00306; EC 1.5.3.1, 1.5.3.7]
paox (109516209): N1-acetylpolyamine oxidase [K00308; EC 1.5.3.13]
phyh (109528844): phytanoyl-CoA hydroxylase [K00477; EC 1.14.11.18]
cratb (109516324): carnitine O-acetyltransferase-like [K00624; EC 2.3.1.7]
crata (109529146): carnitine O-acetyltransferase-like isoform X1 [K00624; EC 2.3.1.7]
gnpat2 (109516735): glyceronephosphate O-acyltransferase [K00649; EC 2.3.1.42]
gnpat (109523524): glyceronephosphate O-acyltransferase [K00649; EC 2.3.1.42]
109522368: bile acid-CoA:amino acid N-acyltransferase [K00659; EC 2.3.1.65, 3.1.2.27, 3.1.2.2]
agps (109507896): alkyldihydroxyacetonephosphate synthase [K00803; EC 2.5.1.26]
agxtb (109529487): serine--pyruvate aminotransferase-like [K00830; EC 2.6.1.44, 2.6.1.45, 2.6.1.51]
agxta (109532346): serine--pyruvate aminotransferase, mitochondrial-like [K00830; EC 2.6.1.44, 2.6.1.45, 2.6.1.51]
mvk (109511574): mevalonate kinase [K00869; EC 2.7.1.36]
mlycd (109530483): malonyl-CoA decarboxylase, mitochondrial [K01578; EC 4.1.1.9]
109516115: hydroxymethylglutaryl-CoA lyase [K01640; EC 4.1.3.4]
hmgcl (109520805): hydroxymethylglutaryl-CoA lyase [K01640; EC 4.1.3.4]
amacr (109527909): alpha-methylacyl-CoA racemase [K01796; EC 5.1.99.4]
acsl3b (109506875): long-chain-fatty-acid--CoA ligase 3-like [K01897; EC 6.2.1.3]
acsl3a (109510749): long-chain-fatty-acid--CoA ligase 3 isoform X1 [K01897; EC 6.2.1.3]
acsl1a (109511403): long-chain-fatty-acid--CoA ligase 1 isoform X1 [K01897; EC 6.2.1.3]
109512161: long-chain-fatty-acid--CoA ligase 5-like [K01897; EC 6.2.1.3]
acsl6 (109515696): long-chain-fatty-acid--CoA ligase 6 isoform X1 [K01897; EC 6.2.1.3]
109515777: long-chain-fatty-acid--CoA ligase 1-like [K01897; EC 6.2.1.3]
109522888: long-chain-fatty-acid--CoA ligase 1-like [K01897; EC 6.2.1.3]
acsl4a (109524244): long-chain-fatty-acid--CoA ligase 4 isoform X1 [K01897; EC 6.2.1.3]
acsl2 (109525223): LOW QUALITY PROTEIN: long-chain-fatty-acid--CoA ligase 1-like [K01897; EC 6.2.1.3]
nudt12 (109524658): NAD+ diphosphatase [K03426; EC 3.6.1.22]
cat (109529831): catalase [K03781; EC 1.11.1.6]
sod2 (109530980): superoxide dismutase, Fe-Mn family [K04564; EC 1.15.1.1]
sod1 (109509755): superoxide dismutase, Cu-Zn family [K04565; EC 1.15.1.1]
109506899: ATP-binding cassette, subfamily D (ALD), member 1 [K05675; EC 7.6.2.4]
abcd2 (109520147): ATP-binding cassette, subfamily D (ALD), member 2 [K05676; EC 7.6.2.4]
abcd3a (109516989): ATP-binding cassette, subfamily D (ALD), member 3 [K05677; EC 7.6.2.4]
abcd4 (109524869): ATP-binding cassette, subfamily D (ALD), member 4 [K05678; EC 7.6.2.8]
acbd7 (109528977): carnitine O-octanoyltransferase [K05940; EC 2.3.1.137]
pex2 (109515583): peroxisome biogenesis factor 2 isoform X1 [K06664; EC 2.3.2.27, 2.3.2.36]
ehhadh (109523309): peroxisomal bifunctional enzyme [K07514; EC 4.2.1.17, 1.1.1.35, 5.3.3.8]
109509789: peroxisomal trans-2-enoyl-CoA reductase [K07753; EC 1.3.1.38]
pecr (109512798): peroxisomal trans-2-enoyl-CoA reductase [K07753; EC 1.3.1.38]
slc27a2 (109507568): very long-chain acyl-CoA synthetase-like [K08746; EC 6.2.1.-, 6.2.1.3]
109525745: very long-chain acyl-CoA synthetase-like isoform X1 [K08746; EC 6.2.1.-, 6.2.1.3]
109525747: very long-chain acyl-CoA synthetase-like [K08746; EC 6.2.1.-, 6.2.1.3]
scp2a (109521343): sterol carrier protein 2 [K08764; EC 2.3.1.176]
dhrs4 (109508428): dehydrogenase/reductase SDR family member 4 [K11147; EC 1.1.-.-]
prdx5 (109509091): peroxiredoxin 5 [K11187; EC 1.11.1.24]
hao2 (109522077): hydroxyacid oxidase 2 isoform X1 [K11517; EC 1.1.3.15]
hao1 (109524754): hydroxyacid oxidase 1 [K11517; EC 1.1.3.15]
acot8 (109521623): acyl-CoA thioesterase 8 [K11992; EC 3.1.2.27]
hacl1 (109525685): 2-hydroxyacyl-CoA lyase [K12261; EC 4.1.2.63]
hsd17b4 (109526033): (3R)-3-hydroxyacyl-CoA dehydrogenase / 3a,7a,12a-trihydroxy-5b-cholest-24-enoyl-CoA hydratase / enoyl-CoA hydratase 2 [K12405; EC 1.1.1.-, 4.2.1.107, 4.2.1.119]
ech1 (109510770): Delta3,5-Delta2,4-dienoyl-CoA isomerase [K12663; EC 5.3.3.21]
decr2 (109526513): 2,4-dienoyl-CoA reductase [(3E)-enoyl-CoA-producing], peroxisomal [K13237; EC 1.3.1.124]
eci2 (109527871): enoyl-CoA delta isomerase 2, mitochondrial [K13239; EC 5.3.3.8]
pmvk (109512166): phosphomevalonate kinase [K13273; EC 2.7.4.2]
prdx1 (109521212): peroxiredoxin-1 [K13279; EC 1.11.1.24]
prdx2 (109527402): peroxiredoxin-1-like [K13279; EC 1.11.1.24]
gstk1 (109515316): glutathione S-transferase kappa 1 [K13299; EC 2.5.1.18]
pex16 (109514319): peroxin-16 [K13335]
pex3 (109516715): peroxin-3 [K13336]
pex19 (109524178): peroxin-19 [K13337]
pex1 (109509786): peroxin-1 [K13338; EC 3.6.4.-]
pex6 (109527611): peroxin-6 [K13339; EC 3.6.4.-]
pex26 (109530112): peroxin-26 [K13340]
pex7 (109524902): peroxin-7 [K13341]
pex5 (109515399): peroxin-5 [K13342]
pex5la (109522089): peroxin-5 [K13342]
pex14 (109526645): peroxin-14 [K13343]
pex13 (109523129): peroxin-13 [K13344]
pex12 (109524761): peroxisome assembly protein 12 [K13345]
pex10 (109528349): peroxisome biogenesis factor 10 [K13346; EC 2.3.2.27]
pxmp2 (109511639): peroxisomal membrane protein 2 [K13347]
mpv17l2 (109518976): protein Mpv17 [K13348]
mpv17 (109523520): protein Mpv17 [K13348]
pxmp4 (109521646): peroxisomal membrane protein 4 [K13350]
pex11b (109515164): peroxin-11B [K13352]
pex11a (109522985): peroxin-11B [K13352]
pex11g (109519057): peroxin-11C [K13353]
nudt19 (109528850): acyl-coenzyme A diphosphatase NUDT19, mitochondrial [K13355; EC 3.6.1.77]
nudt7 (109507623): peroxisomal coenzyme A diphosphatase NUDT7 [K17879; EC 3.6.1.77]

The pathway described above: Peroxisome - Hippocampus comes (tiger tail seahorse)
KEGG pathway hcq04146
Class: Cellular Processes > Transport and catabolism
